Alanine, aspartate and glutamate metabolism in Phytophthora infestans (strain T30-4)
Subsystem of Path2Models BMID000000140564, a genome-scale metabolic model of Phytophthora infestans (strain T30-4). It holds 27 reactions and 22 genes.
The model assigns no subsystems; reactions are grouped by the KEGG pathway of their KEGG reaction, so a group may be only a fragment of its pathway. Arrows are two-way because the pipeline did not curate directions.

1. N6-(1,2-dicarboxyethyl)AMP AMP-lyase (fumarate-forming), EC 4.3.2.2
   AMP + fumarate(2-) ⇌ N(6)-(1,2-dicarboxylatoethyl)-AMP(4-)  (intracellular)
   Genes: PITG_17983

2. IMP:L-aspartate ligase (GDP-forming), EC 6.3.4.4
   H(+) + IMP(2-) + L-aspartate(1-) + GTP ⇌ 2 H(+) + GDP(2-) + N(6)-(1,2-dicarboxylatoethyl)-AMP(4-) + phosphate  (intracellular)
   Genes: PITG_16736

3. 2-oxosuccinamate amidohydrolase, EC 3.5.1.-, 3.5.1.3
   H2O + 2-oxosuccinamate ⇌ NH4(+) + oxaloacetate  (intracellular)
   Genes: PITG_05539

4. D-Aspartate:oxygen oxidoreductase (deaminating), EC 1.4.3.1, 1.4.3.15
   H2O + dioxygen + D-aspartate(1-) ⇌ NH4(+) + hydrogen peroxide + oxaloacetate  (intracellular)
   Genes: PITG_08135

5. L-glutamate:NAD+ oxidoreductase (deaminating), EC 1.4.1.2, 1.4.1.3, 1.4.1.4
   H2O + NAD(+) + L-glutamate ⇌ H(+) + NADH(2-) + NH4(+) + 2-oxoglutarate  (intracellular)
   Genes: PITG_11116 or PITG_11926 or PITG_07671 or PITG_07380 or PITG_12037

6. L-Aspartate:2-oxoglutarate aminotransferase, EC 2.6.1.1
   oxaloacetate + L-glutamate ⇌ 2-oxoglutarate + L-aspartate(1-)  (intracellular)
   Genes: PITG_02256 or PITG_03593 or PITG_03599

7. L-Alanine:2-oxoglutarate aminotransferase, EC 2.6.1.2
   pyruvate + L-glutamate ⇌ 2-oxoglutarate + L-alanine zwitterion  (intracellular)
   Genes: PITG_03593 or PITG_03599 or PITG_11474 or PITG_02256

8. L-Glutamate:NADP+ oxidoreductase (transaminating), EC 1.4.1.13
   H(+) + 2-oxoglutarate + L-glutamine zwitterion + NADPH ⇌ NADP(+) + 2 L-glutamate  (intracellular)
   Genes: PITG_07380 or PITG_12037 or PITG_07671 or PITG_11116 or PITG_11926

9. L-aspartate:L-glutamine amido-ligase (AMP-forming), EC 6.3.5.4
   H2O + ATP + L-glutamine zwitterion + L-aspartate(1-) ⇌ H(+) + diphosphate(3-) + AMP + L-asparagine zwitterion + L-glutamate  (intracellular)
   Genes: PITG_13399

10. L-aspartate:ammonia ligase (AMP-forming), EC 6.3.1.1, 6.3.5.4
   H(+) + diphosphate(3-) + AMP + L-asparagine zwitterion ⇌ NH4(+) + ATP + L-aspartate(1-)  (intracellular)
   Genes: PITG_13399

11. L-Citrulline:L-aspartate ligase (AMP-forming), EC 6.3.4.5
   H(+) + diphosphate(3-) + AMP + (N(omega)-L-arginino)succinate(1-) ⇌ L-citrulline zwitterion + ATP + L-aspartate(1-)  (intracellular)
   Genes: PITG_05374

12. L-Asparagine amidohydrolase, EC 3.5.1.1, 3.5.1.38, 3.5.5.4
   NH4(+) + L-aspartate(1-) ⇌ L-asparagine zwitterion + H2O  (intracellular)
   Genes: PITG_13399

13. L-alanine:oxaloacetate aminotransferase, EC 2.6.1.12
   pyruvate + L-aspartate(1-) ⇌ L-alanine zwitterion + oxaloacetate  (intracellular)
   Genes: PITG_03593 or PITG_03599 or PITG_11474

14. L-Alanine:glyoxylate aminotransferase, EC 2.6.1.44
   pyruvate + glycine ⇌ L-alanine zwitterion + glyoxylate  (intracellular)
   Genes: PITG_11474 or PITG_03593 or PITG_03599

15. 4-aminobutyrate transaminase (pyruvate dependent), EC 2.6.1.-, 2.6.1.96
   4-oxobutanoate + L-alanine zwitterion ⇌ 4-aminobutanoate + pyruvate  (intracellular)
   Genes: PITG_00623 or PITG_05225

16. 4-aminobutanoate:2-oxoglutarate aminotransferase, EC 2.6.1.19
   4-oxobutanoate + L-glutamate ⇌ 4-aminobutanoate + 2-oxoglutarate  (intracellular)
   Genes: PITG_00623 or PITG_05225

17. L-glutamate:NAD+ oxidoreductase (transaminating), EC 1.4.1.14
   H(+) + NADH(2-) + 2-oxoglutarate + L-glutamine zwitterion ⇌ NAD(+) + 2 L-glutamate  (intracellular)
   Genes: PITG_07380 or PITG_12037 or PITG_07671 or PITG_11116 or PITG_11926

18. L-Glutamate:NADP+ oxidoreductase (deaminating), EC 1.4.1.13, 1.4.1.2, 1.4.1.3, 1.4.1.4
   H2O + NADP(+) + L-glutamate ⇌ H(+) + NH4(+) + 2-oxoglutarate + NADPH  (intracellular)
   Genes: PITG_07671 or PITG_07380 or PITG_11116 or PITG_11926 or PITG_12037

19. 2-oxoglutaramate amidohydrolase, EC 3.5.1.-, 3.5.1.111, 3.5.1.3, 3.5.1.36
   H2O + 2-oxoglutaramate ⇌ NH4(+) + 2-oxoglutarate  (intracellular)
   Genes: PITG_05539

20. L-Glutamate:ammonia ligase (ADP-forming), EC 6.3.1.2
   H(+) + L-glutamine zwitterion + ADP + phosphate ⇌ NH4(+) + ATP + L-glutamate  (intracellular)
   Genes: PITG_14180

21. (S)-1-pyrroline-5-carboxylate:NAD+ oxidoreductase, EC 1.5.1.-, 1.5.1.12
   2 H2O + (S)-1-pyrroline-5-carboxylate + NAD(+) ⇌ H(+) + NADH(2-) + L-glutamate  (intracellular)
   Genes: PITG_00034

22. (S)-1-pyrroline-5-carboxylate:NADP+ oxidoreductase, EC 1.5.1.12
   2 H2O + (S)-1-pyrroline-5-carboxylate + NADP(+) ⇌ H(+) + NADPH + L-glutamate  (intracellular)
   Genes: PITG_00034

23. L-glutamine:D-fructose-6-phosphate isomerase (deaminating), EC 2.6.1.16
   L-glutamine zwitterion + beta-D-fructofuranose 6-phosphate(2-) ⇌ 2-ammonio-2-deoxy-D-glucopyranose 6-phosphate(1-) + L-glutamate  (intracellular)
   Genes: PITG_02122

24. L-Glutamine amidohydrolase, EC 1.4.1.13, 1.4.7.1, 3.5.1.2, 3.5.1.38, 4.3.3.6, 6.3.5.4, 6.3.5.5
   H2O + L-glutamine zwitterion ⇌ NH4(+) + L-glutamate  (intracellular)
   Genes: PITG_14180

25. Carbon-dioxide:ammonia ligase (ADP-forming,carbamate-phosphorylating), EC 6.3.4.16
   3 H(+) + carbamoyl phosphate(2-) + 2 ADP + phosphate ⇌ CO(2) + NH4(+) + H2O + 2 ATP  (intracellular)
   Genes: PITG_03098

26. L-Alanine:NAD+ oxidoreductase (deaminating), EC 1.4.1.1
   H2O + L-alanine zwitterion + NAD(+) ⇌ H(+) + NADH(2-) + NH4(+) + pyruvate  (intracellular)
   Genes: PITG_03593 or PITG_03599 or PITG_11474

27. 2-(Nomega-L-arginino)succinate arginine-lyase (fumarate-forming), EC 4.3.2.1
   L-argininium(1+) + fumarate(2-) ⇌ (N(omega)-L-arginino)succinate(1-)  (intracellular)
   Genes: PITG_17786